Glycolysis in Penicillium vulpinum

Class: Carbohydrate degradation. Proteins placed by automatic annotation (unreviewed entries).

Sub-pathway: D-glyceraldehyde 3-phosphate and glycerone phosphate from D-glucose
Step 1 of 4: hexokinase (EC 2.7.1.1). Genes: PENVUL_c030G07453 (A0A1V6RTH2), PENVUL_c005G07222 (A0A1V6S7N0)
  a D-hexose + ATP = a D-hexose 6-phosphate + ADP + H(+) [RHEA:22740]
  D-fructose + ATP = D-fructose 6-phosphate + ADP + H(+) [RHEA:16125]
Step 2 of 4: glucose-6-phosphate isomerase (EC 5.3.1.9). Genes: pgi (PENVUL_c020G02671, A0A1V6RX48)
  alpha-D-glucose 6-phosphate = beta-D-fructose 6-phosphate [RHEA:11816]
Step 3 of 4: 6-phosphofructokinase (EC 2.7.1.11). Genes: PENVUL_c070G04808 (A0A1V6RBN8)
  beta-D-fructose 6-phosphate + ATP = beta-D-fructose 1,6-bisphosphate + ADP + H(+) [RHEA:16109]
Step 4 of 4: fructose-bisphosphate aldolase (EC 4.1.2.13). Genes: PENVUL_c004G10116 (A0A1V6S9F8), PENVUL_c003G09914 (A0A1V6S9S8)
  beta-D-fructose 1,6-bisphosphate = D-glyceraldehyde 3-phosphate + dihydroxyacetone phosphate [RHEA:14729]

Sub-pathway: D-glyceraldehyde 3-phosphate from glycerone phosphate
Step 1 of 1: triose-phosphate isomerase (EC 5.3.1.1). Genes: PENVUL_c014G05675 (A0A1V6RZS1)
  D-glyceraldehyde 3-phosphate = dihydroxyacetone phosphate [RHEA:18585]

Sub-pathway: pyruvate from D-glyceraldehyde 3-phosphate
Step 3 of 5: phosphoglycerate mutase (2,3-diphosphoglycerate-dependent) (EC 5.4.2.11); phosphoglycerate mutase (2,3-diphosphoglycerate-independent) (EC 5.4.2.12). Genes: PENVUL_c003G00870 (A0A1V6SA90)
  (2R)-2-phosphoglycerate = (2R)-3-phosphoglycerate [RHEA:15901]
Step 4 of 5: phosphopyruvate hydratase (EC 4.2.1.11). Genes: PENVUL_c080G05175 (A0A1V6R992), PENVUL_c041G04385 (A0A1V6RIT5)
  (2R)-2-phosphoglycerate = phosphoenolpyruvate + H2O [RHEA:10164]
Step 5 of 5: pyruvate kinase (EC 2.7.1.40). Genes: PENVUL_c010G06256 (A0A1V6S3F7)
  pyruvate + ATP = phosphoenolpyruvate + ADP + H(+) [RHEA:18157]

Not placed at a step:
Other members. Genes: PENVUL_c036G02852 (A0A1V6RN33), PENVUL_c029G00761 (A0A1V6RST7), PENVUL_c018G08901 (A0A1V6RXW1), PENVUL_c014G10113 (A0A1V6RZZ0)
